Organism: Brassica rapa
Source: MapMan bin assignment (PLAZA 5.0)

Guanylyltransferase (2):
BraA03t11042Z, BraA05t20324Z

MapMan bin: RNA processing > RNA modification > histidine-tRNA maturation
Identifier: 16.5.10
Parent bin: RNA processing > RNA modification
Child terms with annotated genes: RNA processing > RNA modification > histidine-tRNA maturation > histidine-tRNA guanylyltransferase (ICA) (2)
